Organism: Brevibacillus panacihumi W25. Proteins placed by automatic annotation (unreviewed entries).

Member: anhydro-N-acetylmuramic acid kinase (EC 2.7.1.170). Genes: anmK (T458_08605, V6M9E5)
  1,6-anhydro-N-acetyl-beta-muramate + ATP + H2O = N-acetyl-D-muramate 6-phosphate + ADP + H(+) [RHEA:24952]

Pathway: peptidoglycan recycling (cell wall biogenesis) in Brevibacillus panacihumi W25.
